Pathway: Histidine metabolism - Astur gentilis (Northern goshawk)
KEGG pathway agen00340
Organism: Astur gentilis (Northern goshawk) (Eukaryotes > Animals > Birds > Accipitriformes)
Derived from the reference map by orthology, which does not show that the pathway is active here.
Class: Metabolism > Amino acid metabolism

## Histidine degradation, histidine => N-formiminoglutamate => glutamate (module M00045, complete in this genome)
Step 1: L-Histidine => Urocanate. L-Histidine <=> Urocanate + Ammonia (R01168, EC 4.3.1.3). Catalysed by histidine ammonia-lyase: HAL (126034445).
Step 2: Urocanate => 4-Imidazolone-5-propanoate. 4-Imidazolone-5-propanoate <=> Urocanate + H2O (R02914, EC 4.2.1.49). Catalysed by urocanate hydratase: UROC1 (126049714).
Step 3: 4-Imidazolone-5-propanoate => N-Formimino-L-glutamate. 4-Imidazolone-5-propanoate + H2O <=> N-Formimino-L-glutamate (R02288, EC 3.5.2.7). Catalysed by imidazolonepropionase: AMDHD1 (126034453).
Step 4: N-Formimino-L-glutamate => N-Formyl-L-glutamate. Reaction R02286. No gene is listed for this step.
Step 5: N-Formyl-L-glutamate => L-Glutamate. Reaction R00525. No gene is listed for this step.
  Alternative to steps 4-5: N-Formimino-L-glutamate <=> L-Glutamate. 5-Formiminotetrahydrofolate + L-Glutamate <=> Tetrahydrofolate + N-Formimino-L-glutamate (R02287, EC 2.1.2.5). Catalysed by glutamate formiminotransferase / formiminotetrahydrofolate cyclodeaminase: FTCD (126045515).

## Further reactions
  N(pi)-Methyl-L-histidine => beta-Alanyl-N(pi)-methyl-L-histidine. ATP + N(pi)-Methyl-L-histidine + beta-Alanine <=> ADP + Orthophosphate + beta-Alanyl-N(pi)-methyl-L-histidine (R03286, EC 6.3.2.11). Catalysed by carnosine synthase: CARNS1 (126047496).
  beta-Alanyl-N(pi)-methyl-L-histidine => N(pi)-Methyl-L-histidine. beta-Alanyl-N(pi)-methyl-L-histidine + H2O <=> beta-Alanine + N(pi)-Methyl-L-histidine (R03288, EC 3.4.13.20). Catalysed by beta-Ala-His dipeptidase: CNDP1 (126051268).
  Imidazole-4-acetaldehyde => Imidazole-4-acetate. Imidazole-4-acetaldehyde + NAD+ + H2O <=> Imidazole-4-acetate + NADH + H+ (R04065, EC 1.2.1.3). Catalysed by aldehyde dehydrogenase (NAD+): 126039297, ALDH2 (126040905), ALDH16A1 (126034870); aldehyde dehydrogenase family 9 member A1: ALDH9A1 (126042168); aldehyde dehydrogenase family 7 member A1: ALDH7A1 (126035839).
  N-Formyl-L-aspartate => L-Aspartate. N-Formyl-L-aspartate + H2O <=> Formate + L-Aspartate (R00526, EC 3.5.1.15). Catalysed by aspartoacylase: ASPA (126039670).
  L-Histidine => Carnosine. ATP + L-Histidine + beta-Alanine <=> ADP + Orthophosphate + Carnosine (R01164, EC 6.3.2.11). Catalysed by carnosine synthase: CARNS1.
  Carnosine => L-Histidine. Carnosine + H2O <=> beta-Alanine + L-Histidine (R01166, EC 3.4.13.18, 3.4.13.20). Catalysed by beta-Ala-His dipeptidase: CNDP1; cytosolic nonspecific dipeptidase: CNDP2 (126051262).
  L-Histidine => Histamine. L-Histidine <=> Histamine + CO2 (R01167, EC 4.1.1.22). Catalysed by histidine decarboxylase: HDC (126043725).
  Histamine => Imidazole-4-acetaldehyde. Histamine + Oxygen + H2O <=> Imidazole-4-acetaldehyde + Ammonia + Hydrogen peroxide (R02150, EC 1.4.3.22). Catalysed by diamine oxidase: AOC1 (126037598).
  Histamine => N-Methylhistamine. S-Adenosyl-L-methionine + Histamine <=> S-Adenosyl-L-homocysteine + N-Methylhistamine (R02155, EC 2.1.1.8). Catalysed by histamine N-methyltransferase: 126039923.
  N-Methylhistamine => Methylimidazole acetaldehyde. N-Methylhistamine + H2O + Oxygen <=> Methylimidazole acetaldehyde + Ammonia + Hydrogen peroxide (R04674, EC 1.4.3.22, 1.4.3.4). Catalysed by monoamine oxidase: 126053168, MAOB (126053169); diamine oxidase: AOC1.
  Methylimidazole acetaldehyde => Methylimidazoleacetic acid. Methylimidazole acetaldehyde + NAD+ + H2O <=> Methylimidazoleacetic acid + NADH + H+ (R04996, EC 1.2.1.5). Catalysed by aldehyde dehydrogenase (NAD(P)+): 126047113, 126047114.
  Carnosine => beta-Alanyl-N(pi)-methyl-L-histidine. S-Adenosyl-L-methionine + Carnosine <=> S-Adenosyl-L-homocysteine + beta-Alanyl-N(pi)-methyl-L-histidine (R02144, EC 2.1.1.22). Catalysed by carnosine N-methyltransferase: CARNMT1 (126036113); carnosine N-methyltransferase: 126039160.

## Compounds on the reference map, across all species
L-Glutamate; 2-Oxoglutarate; L-Aspartate; 5-Phospho-alpha-D-ribose 1-diphosphate; L-Histidine; Carnosine; Histamine; N-Formimino-L-glutamate; Urocanate; L-Histidinol; N-Formyl-L-aspartate; N-Formyl-L-glutamate; L-Histidinol phosphate; N(pi)-Methyl-L-histidine; beta-Alanyl-N(pi)-methyl-L-histidine; 3-(Imidazol-4-yl)-2-oxopropyl phosphate; L-Histidinal; 1-(5-Phospho-D-ribosyl)-ATP; Phosphoribosyl-AMP; Imidazole-4-acetate; Imidazol-5-yl-pyruvate; N-Formimino-L-aspartate; 4-Imidazolone-5-propanoate; 1-(5-Phosphoribosyl)imidazole-4-acetate; D-erythro-1-(Imidazol-4-yl)glycerol 3-phosphate; 1-(5'-Phosphoribosyl)-5-amino-4-imidazolecarboxamide; 5-(5-Phospho-D-ribosylaminoformimino)-1-(5-phosphoribosyl)-imidazole-4-carboxamide; N-(5'-Phospho-D-1'-ribulosylformimino)-5-amino-1-(5''-phospho-D-ribosyl)-4-imidazolecarboxamide; N-Methylhistamine; Imidazole-4-acetaldehyde; (1-Ribosylimidazole)-4-acetate; 4-Imidazolone-5-acetate; 4-(beta-Acetylaminoethyl)imidazole; Hydantoin-5-propionate; Imidazole lactate; Ergothioneine; Thiourocanic acid; 4-Oxoglutaramate; Hercynine; Methylimidazole acetaldehyde; Methylimidazoleacetic acid; N-Carbamyl-L-glutamate; Isoglutamine; Formylisoglutamine; Dihydrourocanate; S-(Hercyn-2-yl)-L-cysteine S-oxide; gamma-L-Glutamyl-S-(hercyn-2-yl)-L-cysteine S-oxide

## Modules complete in this genome
  Histidine degradation, histidine => N-formiminoglutamate => glutamate (M00045)

## Related pathways
  Pentose phosphate pathway; Purine metabolism; Alanine, aspartate and glutamate metabolism
